Organism: Glycine max
Source: SoyCyc table of 20230103 (computationally predicted pathway/genome database)

Steps:
1. (indol-3-yl)acetate + L-phenylalanine + ATP => H+ + indole-3-acetyl-phenylalanine + AMP + diphosphate (EC 6.3)
   enzyme: indole-3-acetyl-phenylalanine synthetase, encoded by Glyma.17G165300, Glyma.17G165500, Glyma.02G125600, Glyma.02G154600, Glyma.12G141000, Glyma.12G216700, Glyma.12G197800, Glyma.12G103500, Glyma.10G019700, Glyma.01G190600, Glyma.11G051600, Glyma.13G284600, Glyma.13G304000, Glyma.05G101300, Glyma.06G260800, Glyma.06G301000
2. (indol-3-yl)acetate + L-valine + ATP => H+ + indole-3-acetyl-valine + AMP + diphosphate (EC 6.3)
   enzyme: indole-3-acetyl-valine synthetase, encoded by Glyma.17G165300, Glyma.02G125600, Glyma.12G141000, Glyma.12G216700, Glyma.12G197800, Glyma.12G103500, Glyma.01G190600, Glyma.11G051600, Glyma.13G284600, Glyma.13G304000, Glyma.05G101300, Glyma.06G260800, Glyma.06G301000
3. (indol-3-yl)acetate + L-glutamine + ATP => H+ + indole-3-acetyl-glutamine + AMP + diphosphate (EC 6.3)
   enzyme: indole-3-acetyl-glutamine synthetase, encoded by Glyma.17G165500, Glyma.02G154600, Glyma.12G141000, Glyma.12G216700, Glyma.12G197800, Glyma.12G103500, Glyma.10G019700, Glyma.13G284600, Glyma.13G304000, Glyma.06G260800, Glyma.06G301000
   follows step 1
4. (indol-3-yl)acetate + L-glutamate + ATP => H+ + indole-3-acetyl-glutamate + AMP + diphosphate (EC 6.3)
   enzyme: indole-3-acetyl-glutamate synthetase, encoded by Glyma.17G165300, Glyma.17G165500, Glyma.02G125600, Glyma.02G154600, Glyma.12G141000, Glyma.12G216700, Glyma.12G197800, Glyma.12G103500, Glyma.10G019700, Glyma.01G190600, Glyma.11G051600, Glyma.13G284600, Glyma.13G304000, Glyma.05G101300, Glyma.06G260800, Glyma.06G301000
   follows step 1, 2
5. (indol-3-yl)acetate + L-aspartate + ATP => H+ + indole-3-acetyl-L-aspartate + AMP + diphosphate (EC 6.3)
   enzyme: indole-3-acetyl-aspartate synthetase, encoded by Glyma.17G165300, Glyma.17G165500, Glyma.02G125600, Glyma.02G154600, Glyma.12G141000, Glyma.12G216700, Glyma.12G197800, Glyma.12G103500, Glyma.10G019700, Glyma.01G190600, Glyma.11G051600, Glyma.13G284600, Glyma.13G304000, Glyma.05G101300, Glyma.06G260800, Glyma.06G301000
   follows step 1, 2, 3
6. (indol-3-yl)acetate + L-alanine + ATP => H+ + indole-3-acetyl-L-alanine + AMP + diphosphate (EC 6.3)
   enzyme: indole-3-acetyl-alanine synthetase, encoded by Glyma.02G154600, Glyma.12G141000, Glyma.12G216700, Glyma.12G197800, Glyma.12G103500, Glyma.10G019700, Glyma.13G284600, Glyma.13G304000, Glyma.06G260800, Glyma.06G301000
   follows step 1, 2, 3, 4
7. (indol-3-yl)acetate + L-leucine + ATP => H+ + indole-3-acetyl-L-leucine + diphosphate + AMP (EC 6.3)
   no enzyme is linked to this step in the database
   follows step 1, 2, 3, 4, 5

Genes (16): Glyma.17G165300, Glyma.17G165500, Glyma.02G125600, Glyma.02G154600, Glyma.12G141000, Glyma.12G216700, Glyma.12G197800, Glyma.12G103500, Glyma.10G019700, Glyma.01G190600, Glyma.11G051600, Glyma.13G284600, Glyma.13G304000, Glyma.05G101300, Glyma.06G260800, Glyma.06G301000

The pathway described above is: indole-3-acetate inactivation VIII

Identifier: PWY-6219
Synonyms: IAA-amino acid conjugate biosynthesis; indole-3-acetyl-amino acid conjugate biosynthesis; IAA-amide conjugate biosynthesis
Pathway class: Indole-3-acetate Inactivation
Evidence in the reference record: experimental
References: PMID 15659623

Summary (from the reference record of this pathway):
Indole-3-acetic acid (IAA), a prevalent form of auxin, is an important phytohormone that affects many aspects of plant development throughout the whole plant life cycle. IAA also plays a crucial role in allowing plants to respond to the biotic and abiotic stimuli they encounter [PMID 15749753]. IAA is subject to a number of biochemical modifications that regulate its activity and allow plants to fine tune their levels of active auxin [PMID 15749753]. IAA can be conjugated to a number of amino acids through the activity of enzymes with structural similarity to the firefly luciferase family of adenylate forming enzymes [PMID 15659623]. Some of these amino acid modifications can be reversed through the activity of amido hydrolases [PMID 7792259, 10072397], suggesting that some compounds, such as IAA-alanine and IAA-leucine, are storage forms of auxin that can be metabolized to contribute to the pool of free auxin [PMID 15659623]. Other IAA-amino acid conjugates, such as IAA-aspartate, are targeted for further breakdown ([PMID 9733548] (see indole-3-acetate degradation IV) and act as intermediates in IAA catabolic pathways. Given the importance of auxin homeostatic maintenance, the transcripts encoding several IAA-amido synthetases are up-regulated in response to applications of free auxin (rev in [PMID 15659623]). Together with an array of other IAA-based modification pathways (see superpathway of indole-3-acetate conjugate biosynthesis), IAA-amino acid conjugation appears to play a vital role in regulating the active levels of a potent phytohormone.
